Pathway: Biosynthesis of enediyne antibiotics - Micromonospora chalcea
KEGG pathway mchl01059
Organism: Micromonospora chalcea (Prokaryotes > Bacteria > Actinomycetota > Micromonospora)
Derived from the reference map by orthology, which does not show that the pathway is active here.
Class: Metabolism > Metabolism of terpenoids and polyketides

[Reactions]
* 2,7-Dihydroxy-5-methyl-1-naphthoate => 2-Hydroxy-7-methoxy-5-methyl-1-naphthoate. S-Adenosyl-L-methionine + 2,7-Dihydroxy-5-methyl-1-naphthoate <=> S-Adenosyl-L-homocysteine + 2-Hydroxy-7-methoxy-5-methyl-1-naphthoate (R10963, EC 2.1.1.303). Catalysed by 2,7-dihydroxy-5-methyl-1-naphthoate 7-O-methyltransferase: PVK74_09000.
* (S)-beta-Tyrosyl-[pcp] => (S)-3-Chloro-beta-tyrosyl-[pcp]. (S)-beta-Tyrosyl-[pcp] + FADH2 + Cl- + Oxygen + H+ <=> (S)-3-Chloro-beta-tyrosyl-[pcp] + FAD + 2 H2O (R11368, EC 1.14.19.-). Catalysed by flavin reductase: PVK74_00055, PVK74_00330.
* (R)-2-Aza-beta-tyrosyl-[pcp] => (R)-2-Aza-3-chloro-beta-tyrosyl-[pcp]. (R)-2-Aza-beta-tyrosyl-[pcp] + FADH2 + Cl- + Oxygen + H+ <=> (R)-2-Aza-3-chloro-beta-tyrosyl-[pcp] + FAD + 2 H2O (R11393, EC 1.14.19.-). Catalysed by flavin reductase: PVK74_00055, PVK74_00330.
* Malonyl-CoA => 3-Hydroxyhexadeca-4,6,8,10,12,14-hexaenoyl-[acp]. 8 Malonyl-CoA + 7 NADPH + 7 H+ + Acyl-carrier protein <=> 3-Hydroxyhexadeca-4,6,8,10,12,14-hexaenoyl-[acp] + 8 CoA + 8 CO2 + 6 H2O + 7 NADP+ (R11435). Catalysed by enediyne polyketide synthase: PVK74_00340.
* 3-Hydroxyhexadeca-4,6,8,10,12,14-hexaenoyl-[acp] => 1,3,5,7,9,11,13-Pentadecaheptaene. 3-Hydroxyhexadeca-4,6,8,10,12,14-hexaenoyl-[acp] <=> 1,3,5,7,9,11,13-Pentadecaheptaene + CO2 + Acyl-carrier protein (R11436). Catalysed by enediyne core biosynthesis thioesterase: PVK74_00335.
* NDP-2-amino-4-oxo-2,6-dideoxy-D-galactose <=> NDP-2-amino-2,6-dideoxy-D-galactose (R11433). Catalysed by NDP-hexose 4-ketoreductase: PVK74_00280.

[Other genes on the map]
* PVK74_22400: alpha/beta fold hydrolase [K21159]
* PVK74_00355: DUF1702 family protein [K21161]
* PVK74_00350: CRTAC1 family protein [K21162]
* PVK74_00345: enediyne biosynthesis protein [K21163]
* PVK74_00415: homocysteine S-methyltransferase family protein [K21169]
* PVK74_00385: 50S ribosomal protein L11 methyltransferase [K21170]
* PVK74_00405: cysteine desulfurase [K21171]
* PVK74_00315: class I SAM-dependent methyltransferase [K21172]
* PVK74_00410: PLP-dependent aspartate aminotransferase family protein [K21173]
* PVK74_00425: aminotransferase class V-fold PLP-dependent enzyme [K21174]
